Nucleotide metabolism > purines > GMP biosynthesis > IMP dehydrogenase (IMPDH)
Vanilla planifolia, MapMan bin assignment (PLAZA 5.0)

Identifier: 6.1.2.2
Parent bin: Nucleotide metabolism > purines > GMP biosynthesis

Genes assigned to this bin (1):
- HPP92_020646
